# Caprolactam degradation - Pectobacterium peruviense
KEGG pathway ppeu00930
Organism: Pectobacterium peruviense (Prokaryotes > Bacteria > Enterobacteria > Pectobacterium)
The steps and any description are KEGG's general ones. This genome's genes are matched to them by orthology.
Class: Metabolism > Xenobiotics biodegradation and metabolism

## Reactions
* 5-Carboxy-2-pentenoyl-CoA => (3S)-3-Hydroxyadipyl-CoA. 5-Carboxy-2-pentenoyl-CoA + H2O <=> (3S)-3-Hydroxyadipyl-CoA (R06942, EC 4.2.1.17). Catalysed by 3-hydroxyacyl-CoA dehydrogenase / enoyl-CoA hydratase / 3-hydroxybutyryl-CoA epimerase: fadJ (DUT67_07135); 3-hydroxyacyl-CoA dehydrogenase / enoyl-CoA hydratase / 3-hydroxybutyryl-CoA epimerase / enoyl-CoA isomerase: fadB (DUT67_20985).
* (3S)-3-Hydroxyadipyl-CoA => 3-Oxoadipyl-CoA. (3S)-3-Hydroxyadipyl-CoA + NAD+ <=> 3-Oxoadipyl-CoA + NADH + H+ (R06941, EC 1.1.1.35). Catalysed by 3-hydroxyacyl-CoA dehydrogenase / enoyl-CoA hydratase / 3-hydroxybutyryl-CoA epimerase: fadJ; 3-hydroxyacyl-CoA dehydrogenase / enoyl-CoA hydratase / 3-hydroxybutyryl-CoA epimerase / enoyl-CoA isomerase: fadB.
